AGORA2 Kocuria palustris CD07 3: Naphthalene degradation
Organism: Kocuria palustris CD07 3
3 reactions and 1 gene.
Reactions are grouped by the subsystem they have in other AGORA2 strains.

1. salicylate,NADH:oxygen oxidoreductase (HSNOOX), EC 1.14.13.1
   4-Hydroxymethylsalicylate + 2 H+ + NADH + O2 -> 4-Hydroxymethylcatechol + CO2 + H2O + NAD+  (cytoplasm)
   Genes: Kocuria_palustris_CD07_3__.RAST.CDS.1458

2. salicylate,NADH:oxygen oxidoreductase (MCREAOOX), EC 1.14.13.1
   2 H+ + m-Cresotic acid + NADH + O2 -> 4-Methylcatechol + CO2 + H2O + NAD+  (cytoplasm)
   Genes: Kocuria_palustris_CD07_3__.RAST.CDS.1458

3. salicylate,NADH:oxygen oxidoreductase (SNOOX), EC 1.14.13.1
   3-Methylsalicylate + 2 H+ + NADH + O2 -> 3-Methylcatechol + CO2 + H2O + NAD+  (cytoplasm)
   Genes: Kocuria_palustris_CD07_3__.RAST.CDS.1458